Monobactam biosynthesis - Ogataea parapolymorpha
KEGG pathway opa00261
Organism: Ogataea parapolymorpha (Eukaryotes > Fungi > Ascomycetes > Pichiomycetes)
The steps and any description are KEGG's general ones. This genome's genes are matched to them by orthology.
Class: Metabolism > Biosynthesis of other secondary metabolites

[Reactions]
  L-Aspartate => 4-Phospho-L-aspartate. ATP + L-Aspartate <=> ADP + 4-Phospho-L-aspartate (R00480, EC 2.7.2.4). Catalysed by aspartate kinase: HPODL_03909.
  Sulfate => Adenylyl sulfate. ATP + Sulfate <=> Diphosphate + Adenylyl sulfate (R00529, EC 2.7.7.4). Catalysed by sulfate adenylyltransferase: HPODL_03492.

[Other genes on the map]
  HPODL_04611: Aspartate-semialdehyde dehydrogenase [K00133; EC 1.2.1.11]
